MapMan bin: Chromatin organisation
Species: Manihot esculenta
Database: MapMan bin assignment (MapMan store resource 540)
Identifier: 12
Child terms with annotated genes: Chromatin organisation > chromatin structure (73); Chromatin organisation > histone chaperone activities (29); Chromatin organisation > post-translational histone modification (198); Chromatin organisation > nucleosome remodeling (105); Chromatin organisation > DNA methylation (86); Chromatin organisation > DNA homeostasis (8); Chromatin organisation > organelle machinery (8)

Chromatin organisation > chromatin structure (73):
- LOC110599596 (histone H4)
- LOC110599810 (protein DEK)
- LOC110600622 (probable histone H2A variant 3)
- LOC110601201 (high mobility group B protein 15)
- LOC110601393 (ABC transporter F family member 4)
- LOC110601802 (histone H1)
- LOC110602172 (histone H1)
- LOC110602466 (probable histone H2A.1)
- LOC110603672 (probable histone H2A.3)
- LOC110603867 (histone H3.2)
- LOC110603868 (histone H3.2)
- LOC110604622 (high mobility group B protein 14)
- LOC110606539 (histone H3.2)
- LOC110606623 (high mobility group B protein 9)
- LOC110606801 (histone H3.3)
- LOC110606902 (histone H3.3)
- LOC110606996 (high mobility group B protein 2)
- LOC110607846 (high mobility group B protein 6)
- LOC110609097 (histone H3.3)
- LOC110609452 (histone H4)
- LOC110610454 (probable histone H2A.1)
- LOC110610605 (high mobility group B protein 15)
- LOC110611271 (glutamic acid-rich protein)
- LOC110611806 (probable histone H2A variant 3)
- LOC110612788 (histone H2B)
- LOC110612863 (histone H2A)
- LOC110612877 (histone H4)
- LOC110612912 (histone H2A)
- LOC110612970 (histone H4)
- LOC110613230 (high mobility group B protein 7)
- LOC110613442 (histone H2B)
- LOC110613823 (probable histone H2A variant 3)
- LOC110614351 (histone H2AX)
- LOC110614352 (histone H2AX)
- LOC110614403 (high mobility group B protein 10)
- LOC110614992 (histone H2A variant 1)
- LOC110615285 (high mobility group B protein 2)
- LOC110616324 (histone H1)
- LOC110616775 (histone H3.2)
- LOC110616808 (histone H3.2)
- LOC110617029 (DNA ligase 1)
- LOC110617411 (histone H4)
- LOC110618401 (high mobility group B protein 1)
- LOC110618626 (histone H4)
- LOC110618711 (probable histone H2B.3)
- LOC110620054 (histone H2AX)
- LOC110620173 (histone H1)
- LOC110620294 (histone H1)
- LOC110620435 (high mobility group B protein 1)
- LOC110620826 (histone H2A.1)
- LOC110621736 (histone H2A variant 1)
- LOC110622455 (histone H2AX)
- LOC110623111 (histone H1)
- LOC110623559 (probable histone H2A.5)
- LOC110624140 (histone H4)
- LOC110624539 (probable histone H2B.3)
- LOC110625856 (probable histone H2B.3)
- LOC110626205 (HMG1/2-like protein)
- LOC110626311 (histone H2A)
- LOC110626500 (probable histone H2A variant 3)
- LOC110626799 (histone H4)
- LOC110627127 (histone H2B)
- LOC110627827 (histone H3.2)
- LOC110628036 (HMG1/2-like protein)
- LOC110628205 (histone H4)
- LOC110629262 (uncharacterized LOC110629262)
- LOC110631118 (histone H3.2)
- LOC122723826 (probable histone H2A variant 3)
- manes.06g025200
- manes.07g106400
- manes.13g097600
- manes.s022500
- manes.s023000

Chromatin organisation > histone chaperone activities (29):
- LOC110602329 (FACT complex subunit SSRP1)
- LOC110613438 (FACT complex subunit SPT16)
- LOC110626815 (WD-40 repeat-containing protein MSI4)
- LOC110621262 (FACT complex subunit SPT16)
- LOC110606599 (glutamic acid-rich protein)
- LOC110608664 (histone chaperone ASF1B)
- LOC110615280 (WD-40 repeat-containing protein MSI1)
- LOC110629847 (NASP-related protein sim3)
- LOC110613696 (FACT complex subunit SPT16)
- LOC110606710 (ubinuclein-1)
- LOC110617537 (NAP1-related protein 2)
- LOC110614195 (nucleosome assembly protein 1;4)
- LOC110601170 (FACT complex subunit SSRP1)
- LOC110611048 (calcineurin-binding protein 1)
- LOC110629568 (chromatin assembly factor 1 subunit FAS2)
- LOC110612926 (protein HIRA)
- LOC110626131 (nucleosome assembly protein 1;2)
- LOC110603653 (WD-40 repeat-containing protein MSI4)
- LOC110612396 (nucleosome assembly protein 1;2)
- LOC110604473 (ubinuclein-1)
- LOC110600285 (NAP1-related protein 2)
- LOC110626483 (WD-40 repeat-containing protein MSI1)
- LOC110629131 (chromatin assembly factor 1 subunit FAS1)
- LOC110612930 (WD-40 repeat-containing protein MSI2)
- LOC110601177 (acidic leucine-rich nuclear phosphoprotein 32-related protein)
- LOC110604020 (nucleosome assembly protein 1;2)
- LOC110617296 (probable histone chaperone ASF1A)
- LOC110609122 (acidic leucine-rich nuclear phosphoprotein 32-related protein)
- LOC110611881 (WD-40 repeat-containing protein MSI4)

Chromatin organisation > post-translational histone modification (198):
LOC110630983, LOC110629281, LOC110624751, LOC110622909, LOC110629966, LOC110614824, LOC110602914, LOC110617269, LOC110627356, LOC110612146, LOC110612526, LOC110624821, LOC110618434, LOC110620614, LOC110616504, LOC110615207, LOC110603091, LOC110614115, LOC110625380, manes.18g082500, LOC110615203, manes.09g063500, LOC110613259, LOC110612416, LOC110610697,
LOC110627923, LOC110614097, LOC110628095, LOC110611025, LOC110610771, LOC110610726, LOC110621061, LOC110617568, LOC110620780, LOC110626787, LOC110631141, LOC110629456, LOC110611852, LOC110606956, LOC110626517, LOC110626809, LOC110627933, LOC110603411, LOC110621203, LOC110614946, LOC110624387, LOC110621688, LOC110612972, LOC110623022, LOC110605545,
LOC110619181, LOC110600977, LOC110612114, LOC110624568, LOC110628317, LOC110603939, LOC110615579, LOC110628517, LOC110621151, LOC110606803, LOC110612224, LOC110609258, LOC110605221, LOC110622099, LOC110623398, LOC110615939, LOC110606619, manes.16g071600, LOC110612228, LOC110629543, LOC110615280, LOC110611731, LOC110611370, LOC110625036, LOC110627537,
LOC110602405, LOC110631123, LOC110609603, LOC110627464, LOC110626483, LOC110603579, LOC110599692, LOC110599949, LOC110600913, LOC110611502, manes.13g145900, LOC110630077, LOC110617279, LOC110621986, LOC110622822, LOC110618573, LOC110619766, manes.01g061100, LOC110620167, LOC110603589, LOC110622888, LOC110603734, LOC110615927, manes.18g073800, LOC110620731,
LOC110615513, manes.11g102400, LOC110612293, LOC110627461, LOC110623061, LOC110629805, LOC110605874, LOC110600697, LOC110621573, LOC110631029, LOC110625225, LOC110627178, LOC110601175, manes.01g002900, LOC110629362, LOC110630517, LOC110618015, LOC110601176, LOC110603640, LOC110620840, LOC110620993, LOC110605819, LOC110624721, LOC110614904, LOC110610826,
LOC110630310, LOC110604142, manes.08g046100, manes.14g062900, LOC110630397, LOC110603635, LOC110603778, LOC110617289, LOC110620393, LOC110615206, LOC110622883, LOC110628759, LOC110628652, LOC110630022, LOC110604028, LOC110600303, LOC110625768, LOC110613414, manes.s022900, LOC110620325, LOC110631233, LOC110600118, LOC110602270, manes.s014100, manes.s080500,
LOC110629614, LOC110629594, LOC110612395, LOC110628301, LOC110623605, LOC110611468, LOC110614745, LOC110627877, manes.08g037600, LOC110609759, LOC110601925, LOC110600088, LOC110628460, LOC110604503, LOC110601672, LOC110630436, LOC110610813, LOC110610497, LOC110624894, LOC110621073, LOC110614614, manes.02g021500, LOC110616262, LOC110606534, LOC110629962,
LOC110605158, LOC110624541, LOC110602536, LOC110628918, LOC110621647, manes.05g023200, LOC110616855, LOC110628069, LOC110611447, manes.s055500, LOC110627463, LOC110613322, LOC110631382, LOC110600116, LOC110626868, LOC110628262, LOC110613542, LOC110603716, LOC110629327, LOC110612056, LOC110617068, LOC110628620, LOC110605536

Chromatin organisation > nucleosome remodeling (105):
- LOC110630500 (FHA domain-containing protein FHA2)
- LOC110609047 (SWI/SNF complex subunit SWI3C)
- LOC110617453 (uncharacterized LOC110617453)
- LOC110630208 (uncharacterized LOC110630208)
- LOC110624725 (actin-related protein 5)
- LOC110610133 (uncharacterized LOC110610133)
- LOC110611365 (SWI/SNF-related matrix-associated actin-dependent regulator of chromatin subfamily A-like protein 1)
- manes.14g048700
- manes.15g052600
- LOC110614381 (ATP-dependent helicase BRM)
- LOC110615321 (ATP-dependent helicase BRM)
- LOC110610388 (armadillo repeat-containing protein LFR)
- LOC110613434 (F-box protein At3g54460)
- LOC110601989 (protein PHOTOPERIOD-INDEPENDENT EARLY FLOWERING 1)
- LOC110616312 (uncharacterized LOC110616312)
- manes.15g066400
- LOC110627966 (methyl-CpG-binding domain-containing protein 9)
- LOC110610752 (uncharacterized LOC110610752)
- LOC110606163 (SWI/SNF complex subunit SWI3C)
- LOC110623551 (protein CHROMATIN REMODELING 20)
- LOC110617292 (DNA annealing helicase and endonuclease ZRANB3)
- LOC110601583 (protein CHROMATIN REMODELING 19)
- manes.16g029200
- LOC110627024 (chromatin-remodeling complex subunit ies6)
- LOC110612984 (helicase-like transcription factor CHR28)
- LOC110620226 (GRF1-interacting factor 1)
- LOC110624894 (actin-related protein 4)
- LOC110609759 (transcription initiation factor TFIID subunit 14b)
- LOC110623527 (SWR1 complex subunit 2)
- LOC110614115 (ruvB-like protein 1)
- LOC110612930 (WD-40 repeat-containing protein MSI2)
- LOC110599906 (uncharacterized LOC110599906)
- LOC110602165 (chromatin structure-remodeling complex protein SYD)
- LOC110603332 (DDT domain-containing protein DDR4)
- LOC110629554 (protein CHROMATIN REMODELING 8)
- LOC110600790 (armadillo repeat-containing protein LFR)
- LOC110609948 (uncharacterized LOC110609948)
- LOC110601721 (DNA repair protein RAD5B)
- LOC110611820 (AT-rich interactive domain-containing protein 4)
- LOC110630436 (ruvB-like 2)
- LOC110601776 (SWI/SNF complex component SNF12 homolog)
- LOC110603066 (transcriptional corepressor LEUNIG)
- LOC110622869 (putative SWI/SNF-related matrix-associated actin-dependent regulator of chromatin subfamily A member 3-like 1)
- LOC110630120 (protein CHROMATIN REMODELING 24)
- LOC110603614 (transcriptional corepressor LEUNIG)
- LOC110603321 (CHD3-type chromatin-remodeling factor PICKLE)
- manes.11g082800
- LOC110611628 (uncharacterized LOC110611628)
- LOC110628460 (ruvB-like 2)
- LOC110602473 (methyl-CpG-binding domain-containing protein 9)
- LOC110602637 (probable ATP-dependent DNA helicase CHR12)
- LOC110629101 (uncharacterized LOC110629101)
- LOC110627318 (DNA repair protein RAD16)
- LOC110605865 (SWI/SNF complex subunit SWI3B)
- LOC110611943 (CHD3-type chromatin-remodeling factor PICKLE)
- LOC110628072 (FHA domain-containing protein FHA2)
- LOC110617030 (SWI/SNF complex subunit SWI3A)
- manes.08g110900
- LOC110631073 (uncharacterized LOC110631073)
- LOC110613725 (peptidyl-prolyl cis-trans isomerase CYP71)
- LOC110615864 (actin-related protein 8)
- LOC110611877 (uncharacterized LOC110611877)
- LOC110630009 (DDT domain-containing protein DDB_G0282237)
- manes.08g110800
- LOC110601506 (SWI/SNF complex subunit SWI3D)
- LOC110618321 (DDT domain-containing protein PTM)
- LOC110621203 (transcription initiation factor TFIID subunit 14)
- LOC110615718 (uncharacterized LOC110615718)
- manes.09g150200
- LOC110626787 (transcription initiation factor TFIID subunit 14b)
- LOC110605173 (SWI/SNF complex component SNF12 homolog)
- LOC110629833 (homeobox-DDT domain protein RLT2)
- LOC110626970 (uncharacterized LOC110626970)
- LOC110614535 (chromatin structure-remodeling complex protein BSH)
- LOC110611928 (transcriptional corepressor LEUNIG_HOMOLOG)
- LOC110601739 (ISWI chromatin-remodeling complex ATPase CHR11)
- LOC110609570 (protein CHROMATIN REMODELING 5)
- LOC110621234 (putative mediator of RNA polymerase II transcription subunit 12)
- LOC110617009 (DDT domain-containing protein DDR4)
- LOC110600562 (protein CHROMATIN REMODELING 5)
- LOC110613777 (bromodomain-containing protein 9-like)
- LOC110611477 (probable ATP-dependent DNA helicase CHR12)
- LOC110603515 (AT-rich interactive domain-containing protein 4)
- LOC110611336 (ISWI chromatin-remodeling complex ATPase CHR11)
- LOC110613403 (probable helicase CHR10)
- LOC110604416 (SWR1 complex subunit 6)
- LOC110625034 (E3 ubiquitin-protein ligase SHPRH)
- LOC110623230 (putative mediator of RNA polymerase II transcription subunit 12)
- LOC110610299 (uncharacterized LOC110610299)
- LOC110605128 (homeobox-DDT domain protein RLT1)
- LOC110630056 (transcriptional corepressor LEUNIG_HOMOLOG)
- LOC110603595 (protein CHROMATIN REMODELING 4)
- LOC110623652 (chromatin-remodeling ATPase INO80)
- LOC110612815 (DDT domain-containing protein PTM)
- LOC110605713 (helicase-like transcription factor CHR28)
- LOC110621089 (TATA-binding protein-associated factor BTAF1)
- LOC110599969 (DDT domain-containing protein DDR4)
- LOC110610500 (transcriptional corepressor LEUNIG)
- LOC110612879 (DNA repair protein RAD5A)
- LOC110609645 (uncharacterized LOC110609645)
- manes.14g162200
- LOC110630810 (DDT domain-containing protein PTM)
- LOC110625043 (actin-related protein 7)
- LOC110626301 (DDT domain-containing protein PTM)
- LOC110616262 (SWR1-complex protein 4)

Chromatin organisation > DNA methylation (86):
- LOC110599598 (RNA-dependent RNA polymerase 2)
- LOC110599629 (protein DEFECTIVE IN MERISTEM SILENCING 3)
- LOC110599819 (protein MICRORCHIDIA 7)
- LOC110599825 (methyl-CpG-binding domain-containing protein 11)
- LOC110600732 (uncharacterized LOC110600732)
- LOC110601101 (protein RDM1)
- LOC110601222 (uncharacterized LOC110601222)
- LOC110601289 (ribonuclease 3-like protein 2)
- LOC110601707 (zinc finger CCCH domain-containing protein 44)
- LOC110601977 (histone-lysine N-methyltransferase family member SUVH9)
- LOC110602337 (protein ENHANCED DOWNY MILDEW 2)
- LOC110602382 (uncharacterized LOC110602382)
- LOC110602486 (increased DNA methylation 1)
- LOC110602536 (methyl-CpG-binding domain-containing protein 2)
- LOC110602602 (DNA (cytosine-5)-methyltransferase DRM2)
- LOC110602915 (protein SAWADEE HOMEODOMAIN HOMOLOG 1)
- LOC110603401 (RNA polymerase II C-terminal domain phosphatase-like 1)
- LOC110604149 (trihelix transcription factor ASR3)
- LOC110604214 (uncharacterized LOC110604214)
- LOC110604467 (protein DEFECTIVE IN MERISTEM SILENCING 3)
- LOC110604585 (uncharacterized LOC110604585)
- LOC110605048 (RNA polymerase II C-terminal domain phosphatase-like 1)
- LOC110605238 (DNA (cytosine-5)-methyltransferase DRM2)
- LOC110605377 (protein MICRORCHIDIA 6)
- LOC110606518 (protein argonaute 4)
- LOC110607111 (uncharacterized LOC110607111)
- LOC110608183 (protein MICRORCHIDIA 2)
- LOC110608459 (MORC family CW-type zinc finger protein 3)
- LOC110609091 (protein argonaute 4)
- LOC110609484 (zinc finger CCCH domain-containing protein 44)
- LOC110609902 (factor of DNA methylation 4)
- LOC110609910 (ATP-dependent DNA helicase DDM1)
- LOC110610094 (uncharacterized LOC110610094)
- LOC110610536 (DNA (cytosine-5)-methyltransferase CMT3)
- LOC110610599 (uncharacterized LOC110610599)
- LOC110611273 (endoribonuclease Dicer homolog 3)
- LOC110611292 (histone-lysine N-methyltransferase family member SUVH9)
- LOC110611500 (protein ANTI-SILENCING 1)
- LOC110611734 (protein RDM1)
- LOC110612967 (methyl-CpG-binding domain-containing protein 7)
- LOC110613019 (factor of DNA methylation 1)
- LOC110613315 (DEMETER-like protein 2)
- LOC110613379 (histone-lysine N-methyltransferase, H3 lysine-9 specific SUVH1)
- LOC110613397 (protein CHROMATIN REMODELING 35)
- LOC110613559 (ATPase family AAA domain-containing protein At1g05910)
- LOC110613711 (methyl-CpG-binding domain-containing protein 11)
- LOC110613996 (zinc finger CCCH domain-containing protein 19)
- LOC110614143 (protein SAWADEE HOMEODOMAIN HOMOLOG 1)
- LOC110615171 (increased DNA methylation 3)
- LOC110615206 (methyl-CpG-binding domain-containing protein 4)
- LOC110615852 (F-box/kelch-repeat protein At5g42360)
- LOC110617521 (methyl-CpG-binding domain-containing protein 11)
- LOC110618594 (protein argonaute 2)
- LOC110619307 (protein ROS1A)
- LOC110619388 (protein INVOLVED IN DE NOVO 2)
- LOC110619412 (protein RNA-directed DNA methylation 3)
- LOC110620812 (E3 ubiquitin-protein ligase ORTHRUS 2)
- LOC110620856 (uncharacterized LOC110620856)
- LOC110621102 (transcriptional activator DEMETER)
- LOC110621992 (transcriptional activator DEMETER)
- LOC110622188 (putative DNA (cytosine-5)-methyltransferase CMT1)
- LOC110622479 (increased DNA methylation 2)
- LOC110622610 (RNA polymerase II C-terminal domain phosphatase-like 2)
- LOC110622611 (uncharacterized LOC110622611)
- LOC110624719 (uncharacterized LOC110624719)
- LOC110624756 (uncharacterized LOC110624756)
- LOC110624930 (SNF2 domain-containing protein CLASSY 1)
- LOC110624933 (protein DEFECTIVE IN MERISTEM SILENCING 3)
- LOC110625075 (transcriptional activator DEMETER)
- LOC110625627 (histone-lysine N-methyltransferase, H3 lysine-9 specific SUVH3)
- LOC110626031 (methyl-CpG-binding domain-containing protein 11)
- LOC110626555 (protein CHROMATIN REMODELING 35)
- LOC110626596 (protein MICRORCHIDIA 6)
- LOC110626647 (factor of DNA methylation 1)
- LOC110627437 (ATPase MORC2B)
- LOC110627697 (uncharacterized LOC110627697)
- LOC110628359 (protein MICRORCHIDIA 7)
- LOC110628664 (RNA-directed DNA methylation 4)
- LOC110630157 (DNA (cytosine-5)-methyltransferase 1)
- LOC110630198 (protein SAWADEE HOMEODOMAIN HOMOLOG 2)
- LOC110631024 (E3 ubiquitin-protein ligase ORTHRUS 2)
- manes.01g173600
- manes.03g107200
- manes.10g099200
- manes.12g002300
- manes.13g065100

Chromatin organisation > DNA homeostasis (8):
LOC110600602, LOC110603686, LOC110605598, LOC110616846, LOC110618166, LOC110619399, LOC110624377, LOC110628845

Chromatin organisation > organelle machinery (8):
LOC110623961, LOC110624013, LOC110621912, LOC110619715, LOC110622087, LOC110621549, LOC110624116, LOC110630097
